L-threonine biosynthesis in Sulfurivirga caldicuralii

Class: Amino-acid biosynthesis. Proteins placed by automatic annotation (unreviewed entries).

Sub-pathway: L-threonine from L-aspartate
Step 1 of 5: aspartate kinase (EC 2.7.2.4). Genes: SAMN05443662_1323 (A0A1N6GFS4)
  L-aspartate + ATP = 4-phospho-L-aspartate + ADP [RHEA:23776]
Step 2 of 5: aspartate-semialdehyde dehydrogenase (EC 1.2.1.11). Genes: asd (SAMN05443662_0743, A0A1N6ESB7)
  L-aspartate 4-semialdehyde + phosphate + NADP(+) = 4-phospho-L-aspartate + NADPH + H(+) [RHEA:24284]
Step 3 of 5: homoserine dehydrogenase (EC 1.1.1.3). Genes: SAMN05443662_0980 (A0A1N6F9E3)
  L-homoserine + NAD(+) = L-aspartate 4-semialdehyde + NADH + H(+) [RHEA:15757]
Step 4 of 5: homoserine kinase (EC 2.7.1.39). Genes: thrB (SAMN05443662_1628, A0A1N6HAA3)
  L-homoserine + ATP = O-phospho-L-homoserine + ADP + H(+) [RHEA:13985]
Step 5 of 5: threonine synthase (EC 4.2.3.1). Genes: SAMN05443662_0981 (A0A1N6F9R9)
  O-phospho-L-homoserine + H2O = L-threonine + phosphate [RHEA:10840]
